Organism: Digitaria exilis
Source: MapMan bin assignment (PLAZA 5.0)

Genes assigned to this bin (3):
- Dexi2A01G0027380
- Dexi2A01G0030220
- Dexi2B01G0029240

MapMan bin: Lipid metabolism > lipid degradation > sphingolipid degradation > sphingosine kinase
Identifier: 5.7.5.3
Parent bin: Lipid metabolism > lipid degradation > sphingolipid degradation
